Organism: Corynebacterium hindlerae. Proteins placed by automatic annotation (unreviewed entries).

Member. Genes: hypF (HW450_04400, A0A7G5FH74)
  C-terminal L-cysteinyl-[HypE protein] + carbamoyl phosphate + ATP + H2O = C-terminal S-carboxamide-L-cysteinyl-[HypE protein] + AMP + phosphate + diphosphate + H(+) [RHEA:55636]

Pathway: [NiFe] hydrogenase maturation (protein modification) in Corynebacterium hindlerae.
